AGORA2 Achromobacter xylosoxidans ERR2221247: Purine catabolism
Organism: Achromobacter xylosoxidans ERR2221247
10 reactions and 7 genes.

- 5-amino-1-(5-phospho-D-ribosyl)imidazole-4-carboxylate + H+ → 5-amino-1-(5-phospho-D-ribosyl)imidazole + CO2 in the cytosol. 5aizc decarboxylase (EC 4.1.1.21), encoded by (ERR2221247.contigs.RAST.CDS.1037 and ERR2221247.contigs.RAST.CDS.1038) or ERR2221247.contigs.RAST.CDS.1038 or ERR2221247.contigs.RAST.CDS.1037. MetaNetX MNXR81638.
- Adenosine + H2O + H+ → Inosine + Ammonium in the cytosol. Adenosine Deaminase (EC 3.5.4.4), encoded by ERR2221247.contigs.RAST.CDS.6211. Rhea 24411; KEGG R01560; MetaNetX MNXR95432.
- Inosine + phosphate ⇌ Hypoxanthine + alpha-D-Ribose 1-phosphate in the cytosol. Purine-Nucleoside Phosphorylase (Inosine) (EC 2.4.2.1, 2.4.2.15), encoded by ERR2221247.contigs.RAST.CDS.4703. Rhea 27649; KEGG R01863; MetaNetX MNXR103347.
- Deoxyinosine + phosphate ⇌ 2-Deoxy-D-ribose 1-phosphate + Hypoxanthine in the cytosol. Purine-Nucleoside Phosphorylase (Deoxyinosine) (EC 2.4.2.1, 2.4.2.4), encoded by ERR2221247.contigs.RAST.CDS.4703. Rhea 27753; KEGG R02748; MetaNetX MNXR103348.
- 2-deoxyadenosine + phosphate ⇌ 2-Deoxy-D-ribose 1-phosphate + Adenine in the cytosol. Purine-Nucleoside Phosphorylase (Deoxyadenosine) (EC 2.4.2.1), encoded by ERR2221247.contigs.RAST.CDS.4703. Rhea 27745; KEGG R02557; MetaNetX MNXR103344.
- Deoxyguanosine + phosphate ⇌ 2-Deoxy-D-ribose 1-phosphate + Guanine in the cytosol. Purine-Nucleoside Phosphorylase (Deoxyguanosine) (EC 2.4.2.1, 2.4.2.4), encoded by ERR2221247.contigs.RAST.CDS.4703. Rhea 27741; KEGG R01969; MetaNetX MNXR103346.
- Guanosine + phosphate ⇌ Guanine + alpha-D-Ribose 1-phosphate in the cytosol. Purine-Nucleoside Phosphorylase (Guanosine) (EC 2.4.2.1, 2.4.2.15), encoded by ERR2221247.contigs.RAST.CDS.4703. Rhea 13236; KEGG R02147; MetaNetX MNXR103345.
- Allantoin + H2O → allantoate + H+ in the cytosol. allantoinase (EC 3.5.2.5), encoded by ERR2221247.contigs.RAST.CDS.2783. MetaNetX MNXR81659.
- H2O + IMP → Inosine + phosphate in the cytosol. 5-Nucleotidase (IMP) (EC 3.1.3.5, 3.1.3.99), encoded by ERR2221247.contigs.RAST.CDS.1848. Rhea 27721; KEGG R01126; MetaNetX MNXR102030.
- 5-Phospho-alpha-D-ribose 1-diphosphate + Xanthine → Diphosphate + Xanthosine 5-phosphate in the cytosol. xanthine phosphoribosyltransferase (EC 2.4.2.22, 2.4.2.8), encoded by ERR2221247.contigs.RAST.CDS.3174. KEGG R02142; MetaNetX MNXR105243.

Genes: ERR2221247.contigs.RAST.CDS.1037, ERR2221247.contigs.RAST.CDS.1038, ERR2221247.contigs.RAST.CDS.6211, ERR2221247.contigs.RAST.CDS.2783, ERR2221247.contigs.RAST.CDS.1848, ERR2221247.contigs.RAST.CDS.4703, ERR2221247.contigs.RAST.CDS.3174